Organism: Solanum lycopersicum
Source: MapMan bin assignment (PLAZA 5.0)

Genes assigned to this bin (2):
- LOC101265689 (large ribosomal subunit protein eL21z/eL21y)
- LOC101257121 (large ribosomal subunit protein eL21x/eL21w)

MapMan bin: Protein biosynthesis > ribosome biogenesis > large ribosomal subunit (LSU) > LSU proteome > component RPL21
Identifier: 17.1.2.1.21
Parent bin: Protein biosynthesis > ribosome biogenesis > large ribosomal subunit (LSU) > LSU proteome
